Dimethylallyl diphosphate biosynthesis in Histidinibacterium lentulum

Class: Isoprenoid biosynthesis. Proteins placed by automatic annotation (unreviewed entries).

Sub-pathway: dimethylallyl diphosphate from (2E)-4-hydroxy-3-methylbutenyl diphosphate
Step 1 of 1: 4-hydroxy-3-methylbut-2-enyl diphosphate reductase (EC 1.17.7.4). Genes: ispH (EAT49_10360, A0A3N2R5N6)
  dimethylallyl diphosphate + 2 oxidized [2Fe-2S]-[ferredoxin] + H2O = (2E)-4-hydroxy-3-methylbut-2-enyl diphosphate + 2 reduced [2Fe-2S]-[ferredoxin] + 2 H(+) [RHEA:24825]
  isopentenyl diphosphate + 2 oxidized [2Fe-2S]-[ferredoxin] + H2O = (2E)-4-hydroxy-3-methylbut-2-enyl diphosphate + 2 reduced [2Fe-2S]-[ferredoxin] + 2 H(+) [RHEA:24488]

Sub-pathway: dimethylallyl diphosphate from isopentenyl diphosphate
Step 1 of 1: isopentenyl-diphosphate Delta-isomerase (EC 5.3.3.2). Genes: idi (EAT49_07495, A0A3N2R715)
  isopentenyl diphosphate = dimethylallyl diphosphate [RHEA:23284]
